MapMan bin: Cell cycle organisation > cytokinesis > preprophase microtubule organization > TON1-TRM-PP2A (TTP) preprophase band formation complex > scaffolding component PP2A-phosphatase
Species: Olea europaea
Database: MapMan bin assignment (PLAZA 5.0)
Identifier: 13.4.1.2.4
Parent bin: Cell cycle organisation > cytokinesis > preprophase microtubule organization > TON1-TRM-PP2A (TTP) preprophase band formation complex

Genes assigned to this bin (3):
- Oeu010777.1
- Oeu020342.2
- Oeu041894.1
